Hexose metabolism in Onychorhynchus coronatus

Class: Carbohydrate metabolism. Proteins placed by automatic annotation (unreviewed entries).

Member: aldose 1-epimerase (EC 5.1.3.3). Genes: Galm (ONYCOR_R10496, A0A7K5Z9C4)
  alpha-D-glucose = beta-D-glucose [RHEA:10264]
  alpha-D-galactose = beta-D-galactose [RHEA:28675]
Member: hexokinase (EC 2.7.1.1); glucokinase (EC 2.7.1.2). Genes: Hk2_0 (ONYCOR_R08863, A0A7K5ZBY8)
  D-glucose + ATP = D-glucose 6-phosphate + ADP + H(+) [RHEA:17825]
  a D-hexose + ATP = a D-hexose 6-phosphate + ADP + H(+) [RHEA:22740]
Member: hexokinase (EC 2.7.1.1); glucokinase (EC 2.7.1.2). Genes: Hk1 (ONYCOR_R10861, A0A7K5ZYE3), Hk2_1 (ONYCOR_R05559, A0A7K6AAQ4)
  D-glucose + ATP = D-glucose 6-phosphate + ADP + H(+) [RHEA:17825]
  a D-hexose + ATP = a D-hexose 6-phosphate + ADP + H(+) [RHEA:22740]
  D-fructose + ATP = D-fructose 6-phosphate + ADP + H(+) [RHEA:16125]
Member: hexokinase (EC 2.7.1.1); glucokinase (EC 2.7.1.2). Genes: Gck (ONYCOR_R04065, A0A7K6ADB3)
  D-glucose + ATP = D-glucose 6-phosphate + ADP + H(+) [RHEA:17825]
  a D-hexose + ATP = a D-hexose 6-phosphate + ADP + H(+) [RHEA:22740]
  D-fructose + ATP = D-fructose 6-phosphate + ADP + H(+) [RHEA:16125]
  D-mannose + ATP = D-mannose 6-phosphate + ADP + H(+) [RHEA:11028]
